D-alanine biosynthesis in Jiangella alkaliphila

Class: Amino-acid biosynthesis. Proteins placed by automatic annotation (unreviewed entries).

Sub-pathway: D-alanine from L-alanine
Step 1 of 1: alanine racemase (EC 5.1.1.1). Genes: SAMN04488563_3787 (A0A1H2KGQ7), SAMN04488563_7125 (A0A1H2M755)
  L-alanine = D-alanine [RHEA:20249]
